Lysine biosynthesis - Agrobacterium salinitolerans
KEGG pathway asal00300
Organism: Agrobacterium salinitolerans (Prokaryotes > Bacteria > Alphaproteobacteria > Agrobacterium)
The steps and any description are KEGG's general ones. This genome's genes are matched to them by orthology.
Only part of this genome's gene assignments is listed here.
Class: Metabolism > Amino acid metabolism

Lysine biosynthesis, succinyl-DAP pathway, aspartate => lysine (module M00016, complete in this genome):
(1) L-Aspartate => 4-Phospho-L-aspartate. Reaction R00480.
(2) 4-Phospho-L-aspartate => L-Aspartate 4-semialdehyde. Reaction R02291.
(3) L-Aspartate 4-semialdehyde => (2S,4S)-4-Hydroxy-2,3,4,5-tetrahydrodipicolinate. L-Aspartate 4-semialdehyde + Pyruvate <=> (2S,4S)-4-Hydroxy-2,3,4,5-tetrahydrodipicolinate + H2O (R10147, EC 4.3.3.7). Catalysed by 4-hydroxy-tetrahydrodipicolinate synthase: dapA (CFBP5507_03275).
(4) (2S,4S)-4-Hydroxy-2,3,4,5-tetrahydrodipicolinate => 2,3,4,5-Tetrahydrodipicolinate. 2,3,4,5-Tetrahydrodipicolinate + NAD+ + H2O <=> (2S,4S)-4-Hydroxy-2,3,4,5-tetrahydrodipicolinate + NADH + H+ (R04198, EC 1.17.1.8). Catalysed by 4-hydroxy-tetrahydrodipicolinate reductase: dapB (CFBP5507_13835). Alternatively: 2,3,4,5-Tetrahydrodipicolinate + NADP+ + H2O <=> (2S,4S)-4-Hydroxy-2,3,4,5-tetrahydrodipicolinate + NADPH + H+ (R04199, EC 1.17.1.8). Catalysed by 4-hydroxy-tetrahydrodipicolinate reductase: dapB.
(5) 2,3,4,5-Tetrahydrodipicolinate => N-Succinyl-2-L-amino-6-oxoheptanedioate. Succinyl-CoA + 2,3,4,5-Tetrahydrodipicolinate + H2O <=> CoA + N-Succinyl-2-L-amino-6-oxoheptanedioate (R04365, EC 2.3.1.117). Catalysed by 2,3,4,5-tetrahydropyridine-2,6-dicarboxylate N-succinyltransferase: dapD (CFBP5507_00235).
(6) N-Succinyl-2-L-amino-6-oxoheptanedioate <=> N-Succinyl-LL-2,6-diaminoheptanedioate. N-Succinyl-LL-2,6-diaminoheptanedioate + 2-Oxoglutarate <=> N-Succinyl-2-L-amino-6-oxoheptanedioate + L-Glutamate (R04475, EC 2.6.1.17). Catalysed by acetylornithine/N-succinyldiaminopimelate aminotransferase: CFBP5507_00545.
(7) N-Succinyl-LL-2,6-diaminoheptanedioate => LL-2,6-Diaminoheptanedioate. N-Succinyl-LL-2,6-diaminoheptanedioate + H2O <=> Succinate + LL-2,6-Diaminoheptanedioate (R02734, EC 3.5.1.18). Catalysed by succinyl-diaminopimelate desuccinylase: dapE (CFBP5507_00230).
(8) LL-2,6-Diaminoheptanedioate <=> meso-2,6-Diaminoheptanedioate (R02735, EC 5.1.1.7). Catalysed by diaminopimelate epimerase: dapF (CFBP5507_12275).
(9) meso-2,6-Diaminoheptanedioate => L-Lysine. Reaction R00451.

Modules complete in this genome:
- Lysine biosynthesis, succinyl-DAP pathway, aspartate => lysine (M00016)
